One subsystem of Gut microbiome atlas model msp_1036, a genome-scale metabolic model of unclassified Dialister (metagenomic species pangenome msp_1036): 16 reactions.
The model file names no subsystems; reactions are grouped by the subsystem or pathway that their identifiers have in BiGG, VMH, KEGG or MetaCyc, so a group may be only a fragment of its pathway.

reaction | equation | compartment | EC | gene rule | PMID
GTP 7,8-8,9-dihydrolase | H2O + GTP → Formamidopyrimidine nucleoside triphosphate | cytosol | 3.5.4.16 | - | -
Formamidopyrimidine nucleoside triphosphate 7,8-8,9-dihydrolase | H2O + Formamidopyrimidine nucleoside triphosphate ⇌ Formate + H+ + 2,5-Diaminopyrimidine nucleoside triphosphate | cytosol | 3.5.4.16 | - | -
GTP 7,8-8,9-dihydrolase | 2,5-Diaminopyrimidine nucleoside triphosphate ⇌ 2,5-Diamino-6-(5'-triphosphoryl-3',4'-trihydroxy-2'-oxopentyl)- amino-4-oxopyrimidine | cytosol | 3.5.4.16, 6.-.-.- | - | -
2-Amino-4-hydroxy-6-(erythro-1,2,3-trihydroxypropyl) | 2,5-Diamino-6-(5'-triphosphoryl-3',4'-trihydroxy-2'-oxopentyl)- amino-4-oxopyrimidine → H2O + 7,8-Dihydroneopterin 3'-triphosphate | cytosol | 3.5.4.16 | - | -
2-Amino-4-hydroxy-6-(erythro-1,2,3-trihydroxypropyl) | 7,8-Dihydroneopterin 3'-triphosphate ⇌ H+ + Triphosphate + 6-Pyruvoyltetrahydropterin | cytosol | 4.2.3.12 | - | -
2-Amino-4-hydroxy-6-(erythro-1,2,3-trihydroxypropyl) | 3 H2O + 7,8-Dihydroneopterin 3'-triphosphate → 3 Phosphate + 3 H+ + Dihydroneopterin | cytosol | 3.1.3.1 | - | -
2-Amino-4-hydroxy-6-(D-erythro-1,2,3-trihydroxypropyl)-7,8- | Dihydroneopterin ⇌ Glycolaldehyde + 6-hydroxymethyl dihydropterin | cytosol | 4.1.2.25 | - | -
2-Amino-4-hydroxy-6-hydroxymethyl-7,8-dihydropteridine:4- | ABEE + 6-hydroxymethyl dihydropterin → H2O + Dihydropteroate | cytosol | 2.5.1.15 | - | -
7,8-dihydropteroate:L-glutamate ligase (ADP-forming) | ATP + L-Glutamate + Dihydropteroate → ADP + Phosphate + H+ + Dihydrofolate | cytosol | 6.3.2.12, 6.3.2.17 | - | -
ATP:2-amino-4-hydroxy-6-hydroxymethyl-7,8-dihydropteridine | ATP + 6-hydroxymethyl dihydropterin → AMP + 2-Amino-4-hydroxy-6-hydroxymethyl-7-8-dihydropteridinediphosphate | cytosol | 2.7.6.3 | - | -
2-Amino-4-hydroxy-6-hydroxymethyl-7,8-dihydropteridine- | ABEE + 2-Amino-4-hydroxy-6-hydroxymethyl-7-8-dihydropteridinediphosphate → PPi + Dihydropteroate | cytosol | 2.5.1.15 | - | -
Dihydroneopterin triphosphate pyrophosphatase | H2O + 7,8-Dihydroneopterin 3'-triphosphate → PPi + Dihydroneopterin phosphate | cytosol | 3.6.1.- | - | -
chorismate:L-glutamine aminotransferase | L-Glutamine + Chorismate → L-Glutamate + ADC | cytosol | 2.6.1.85 | - | -
Tetrahydrofolate:L-glutamate gamma-ligase (ADP-forming) | ATP + L-Glutamate + Tetrahydrofolate → ADP + Phosphate + H+ + THF-L-glutamate | cytosol | 6.3.2.17 | - | -
NADH:6,7-dihydropteridine oxidoreductase | NADH + H+ + Dihydrobiopterin → NAD + Tetrahydrobiopterin | cytosol | 1.5.1.34 | - | -
NADPH:6,7-dihydropteridine oxidoreductase | NADPH + H+ + Dihydrobiopterin → NADP + Tetrahydrobiopterin | cytosol | 1.5.1.34 | - | -

Subsystem: Folate biosynthesis